L-lysine biosynthesis via DAP pathway in Aphanomyces stellatus

Class: Amino-acid biosynthesis. Proteins placed by automatic annotation (unreviewed entries).

Sub-pathway: (S)-tetrahydrodipicolinate from L-aspartate
Step 1 of 4: aspartate kinase (EC 2.7.2.4). Genes: Aste57867_10264 (ASTE57867_10264, A0A485KQD8)
  L-aspartate + ATP = 4-phospho-L-aspartate + ADP [RHEA:23776]
Step 2 of 4: aspartate-semialdehyde dehydrogenase (EC 1.2.1.11). Genes: Aste57867_23649 (ASTE57867_23649, A0A485LNL8)
  L-aspartate 4-semialdehyde + phosphate + NADP(+) = 4-phospho-L-aspartate + NADPH + H(+) [RHEA:24284]
Step 3 of 4: 4-hydroxy-tetrahydrodipicolinate synthase (EC 4.3.3.7). Genes: Aste57867_13584 (ASTE57867_13584, A0A485L0P7)
  L-aspartate 4-semialdehyde + pyruvate = (2S,4S)-4-hydroxy-2,3,4,5-tetrahydrodipicolinate + H2O + H(+) [RHEA:34171]
